A KEGG organism pathway
Organism: Drosophila erecta (Eukaryotes > Animals > Insects > Diptera)
Derived from the reference map by orthology, which does not show that the pathway is active here.

[Reaction sequence 1 (genes listed for only part of it)]
1. Palmitoyl-CoA => trans-Hexadec-2-enoyl-CoA. Palmitoyl-CoA + FAD <=> trans-Hexadec-2-enoyl-CoA + FADH2 (R01279, EC 1.3.3.6, 1.3.8.7, 1.3.8.9). Catalysed by acyl-CoA oxidase: Acox3 (6541467), 6549492, Acox57D-p (6547971), Acox57D-d (6547972), 6551554, ACOX1 (6546662); acyl-CoA dehydrogenase: Mcad (6543839); very long chain acyl-CoA dehydrogenase: Acadvl (6547331).
2. trans-Hexadec-2-enoyl-CoA <=> (S)-3-Hydroxyhexadecanoyl-CoA. (S)-3-Hydroxyhexadecanoyl-CoA <=> trans-Hexadec-2-enoyl-CoA + H2O (R04738, EC 4.2.1.17). Catalysed by enoyl-CoA hydratase: Echs1 (6549156); enoyl-CoA hydratase / long-chain 3-hydroxyacyl-CoA dehydrogenase: Mtpalpha (6541344).
3. (S)-3-Hydroxyhexadecanoyl-CoA <=> 3-Oxopalmitoyl-CoA. (S)-3-Hydroxyhexadecanoyl-CoA + NAD+ <=> 3-Oxopalmitoyl-CoA + NADH + H+ (R04737, EC 1.1.1.211). Catalysed by enoyl-CoA hydratase / long-chain 3-hydroxyacyl-CoA dehydrogenase: Mtpalpha.
4. 3-Oxopalmitoyl-CoA <=> Tetradecanoyl-CoA + Acetyl-CoA. Tetradecanoyl-CoA + Acetyl-CoA <=> CoA + 3-Oxopalmitoyl-CoA (R03991, EC 2.3.1.16). Catalysed by acetyl-CoA acyltransferase 2: yip2 (6541725); acetyl-CoA acyltransferase: Mtpbeta (6548203).
5. Tetradecanoyl-CoA => trans-Tetradec-2-enoyl-CoA. Tetradecanoyl-CoA + FAD <=> trans-Tetradec-2-enoyl-CoA + FADH2 (R03990, EC 1.3.3.6, 1.3.8.7, 1.3.8.9). Catalysed by acyl-CoA oxidase: Acox3, 6549492, Acox57D-p, Acox57D-d, 6551554, ACOX1; acyl-CoA dehydrogenase: Mcad; very long chain acyl-CoA dehydrogenase: Acadvl.
6. trans-Tetradec-2-enoyl-CoA <=> (S)-3-Hydroxytetradecanoyl-CoA. (S)-3-Hydroxytetradecanoyl-CoA <=> trans-Tetradec-2-enoyl-CoA + H2O (R04740, EC 4.2.1.17). Catalysed by enoyl-CoA hydratase: Echs1; enoyl-CoA hydratase / long-chain 3-hydroxyacyl-CoA dehydrogenase: Mtpalpha.
7. (S)-3-Hydroxytetradecanoyl-CoA <=> 3-Oxotetradecanoyl-CoA. (S)-3-Hydroxytetradecanoyl-CoA + NAD+ <=> 3-Oxotetradecanoyl-CoA + NADH (R04739, EC 1.1.1.211). Catalysed by enoyl-CoA hydratase / long-chain 3-hydroxyacyl-CoA dehydrogenase: Mtpalpha.
8. 3-Oxotetradecanoyl-CoA <=> Lauroyl-CoA + Acetyl-CoA. Lauroyl-CoA + Acetyl-CoA <=> CoA + 3-Oxotetradecanoyl-CoA (R03858, EC 2.3.1.16). Catalysed by acetyl-CoA acyltransferase 2: yip2; acetyl-CoA acyltransferase: Mtpbeta.
9. Lauroyl-CoA => 2-trans-Dodecenoyl-CoA. Lauroyl-CoA + FAD <=> 2-trans-Dodecenoyl-CoA + FADH2 (R03857, EC 1.3.3.6, 1.3.8.7). Catalysed by acyl-CoA oxidase: Acox3, 6549492, Acox57D-p, Acox57D-d, 6551554, ACOX1; acyl-CoA dehydrogenase: Mcad.
10. 2-trans-Dodecenoyl-CoA <=> (S)-3-Hydroxydodecanoyl-CoA. (S)-3-Hydroxydodecanoyl-CoA <=> 2-trans-Dodecenoyl-CoA + H2O (R04170, EC 4.2.1.17). Catalysed by enoyl-CoA hydratase: Echs1; enoyl-CoA hydratase / long-chain 3-hydroxyacyl-CoA dehydrogenase: Mtpalpha.
11. (S)-3-Hydroxydodecanoyl-CoA <=> 3-Oxododecanoyl-CoA. (S)-3-Hydroxydodecanoyl-CoA + NAD+ <=> 3-Oxododecanoyl-CoA + NADH + H+ (R04741, EC 1.1.1.211). Catalysed by enoyl-CoA hydratase / long-chain 3-hydroxyacyl-CoA dehydrogenase: Mtpalpha.
12. 3-Oxododecanoyl-CoA <=> Decanoyl-CoA + Acetyl-CoA. Decanoyl-CoA + Acetyl-CoA <=> CoA + 3-Oxododecanoyl-CoA (R04742, EC 2.3.1.16). Catalysed by acetyl-CoA acyltransferase 2: yip2; acetyl-CoA acyltransferase: Mtpbeta.
13. Decanoyl-CoA => trans-Dec-2-enoyl-CoA. Decanoyl-CoA + FAD <=> trans-Dec-2-enoyl-CoA + FADH2 (R04754, EC 1.3.3.6, 1.3.8.7). Catalysed by acyl-CoA oxidase: Acox3, 6549492, Acox57D-p, Acox57D-d, 6551554, ACOX1; acyl-CoA dehydrogenase: Mcad.
14. trans-Dec-2-enoyl-CoA <=> (S)-Hydroxydecanoyl-CoA. (S)-Hydroxydecanoyl-CoA <=> trans-Dec-2-enoyl-CoA + H2O (R04744, EC 4.2.1.17). Catalysed by enoyl-CoA hydratase: Echs1; enoyl-CoA hydratase / long-chain 3-hydroxyacyl-CoA dehydrogenase: Mtpalpha.
15. (S)-Hydroxydecanoyl-CoA <=> 3-Oxodecanoyl-CoA. (S)-Hydroxydecanoyl-CoA + NAD+ <=> 3-Oxodecanoyl-CoA + NADH + H+ (R04743, EC 1.1.1.211). Catalysed by enoyl-CoA hydratase / long-chain 3-hydroxyacyl-CoA dehydrogenase: Mtpalpha.
16. 3-Oxodecanoyl-CoA <=> Octanoyl-CoA + Acetyl-CoA. Octanoyl-CoA + Acetyl-CoA <=> CoA + 3-Oxodecanoyl-CoA (R03778, EC 2.3.1.16). Catalysed by acetyl-CoA acyltransferase 2: yip2; acetyl-CoA acyltransferase: Mtpbeta.
17. Octanoyl-CoA => trans-Oct-2-enoyl-CoA. Octanoyl-CoA + FAD <=> trans-Oct-2-enoyl-CoA + FADH2 (R03777, EC 1.3.3.6, 1.3.8.7). Catalysed by acyl-CoA oxidase: Acox3, 6549492, Acox57D-p, Acox57D-d, 6551554, ACOX1; acyl-CoA dehydrogenase: Mcad.
18. trans-Oct-2-enoyl-CoA <=> (S)-3-Hydroxyoctanoyl-CoA. (S)-3-Hydroxyoctanoyl-CoA <=> trans-Oct-2-enoyl-CoA + H2O (R04746, EC 4.2.1.17). Catalysed by enoyl-CoA hydratase: Echs1; enoyl-CoA hydratase / long-chain 3-hydroxyacyl-CoA dehydrogenase: Mtpalpha.
19. (S)-3-Hydroxyoctanoyl-CoA <=> 3-Oxooctanoyl-CoA. (S)-3-Hydroxyoctanoyl-CoA + NAD+ <=> 3-Oxooctanoyl-CoA + NADH + H+ (R04745, EC 1.1.1.211). Catalysed by enoyl-CoA hydratase / long-chain 3-hydroxyacyl-CoA dehydrogenase: Mtpalpha.
20. 3-Oxooctanoyl-CoA <=> Hexanoyl-CoA + Acetyl-CoA. Hexanoyl-CoA + Acetyl-CoA <=> CoA + 3-Oxooctanoyl-CoA (R04747, EC 2.3.1.16). Catalysed by acetyl-CoA acyltransferase 2: yip2; acetyl-CoA acyltransferase: Mtpbeta.
21. Hexanoyl-CoA => trans-Hex-2-enoyl-CoA. Hexanoyl-CoA + FAD <=> trans-Hex-2-enoyl-CoA + FADH2 (R04751, EC 1.3.3.6, 1.3.8.1, 1.3.8.5, 1.3.8.7). Catalysed by acyl-CoA oxidase: Acox3, 6549492, Acox57D-p, Acox57D-d, 6551554, ACOX1; butyryl-CoA dehydrogenase: Arc42 (6553940), 6554098; acyl-CoA dehydrogenase: Mcad; short-chain 2-methylacyl-CoA dehydrogenase: 6545091.
22. trans-Hex-2-enoyl-CoA <=> (S)-Hydroxyhexanoyl-CoA. (S)-Hydroxyhexanoyl-CoA <=> trans-Hex-2-enoyl-CoA + H2O (R04749, EC 4.2.1.17). Catalysed by enoyl-CoA hydratase: Echs1; enoyl-CoA hydratase / long-chain 3-hydroxyacyl-CoA dehydrogenase: Mtpalpha.
23. (S)-Hydroxyhexanoyl-CoA <=> 3-Oxohexanoyl-CoA. (S)-Hydroxyhexanoyl-CoA + NAD+ <=> 3-Oxohexanoyl-CoA + NADH + H+ (R04748, EC 1.1.1.211). Catalysed by enoyl-CoA hydratase / long-chain 3-hydroxyacyl-CoA dehydrogenase: Mtpalpha.
24. 3-Oxohexanoyl-CoA <=> Butanoyl-CoA + Acetyl-CoA. Acetyl-CoA + Butanoyl-CoA <=> CoA + 3-Oxohexanoyl-CoA (R01177, EC 2.3.1.16, 2.3.1.9). Catalysed by acetyl-CoA C-acetyltransferase: Acat2 (6545581), Acat1 (6551506); acetyl-CoA acyltransferase 2: yip2; acetyl-CoA acyltransferase: Mtpbeta.
25. Butanoyl-CoA => Crotonoyl-CoA. Butanoyl-CoA + FAD <=> FADH2 + Crotonoyl-CoA (R01175, EC 1.3.3.6, 1.3.8.1, 1.3.8.7). Catalysed by acyl-CoA oxidase: Acox3, 6549492, Acox57D-p, Acox57D-d, 6551554, ACOX1; butyryl-CoA dehydrogenase: Arc42, 6554098; acyl-CoA dehydrogenase: Mcad; short-chain 2-methylacyl-CoA dehydrogenase: 6545091.
26. Crotonoyl-CoA <=> (S)-3-Hydroxybutanoyl-CoA. (S)-3-Hydroxybutanoyl-CoA <=> Crotonoyl-CoA + H2O (R03026, EC 4.2.1.17). Catalysed by enoyl-CoA hydratase: Echs1; enoyl-CoA hydratase / long-chain 3-hydroxyacyl-CoA dehydrogenase: Mtpalpha.
27. (S)-3-Hydroxybutanoyl-CoA <=> Acetoacetyl-CoA. Reaction R01975. No gene is listed for this step.
28. Acetoacetyl-CoA <=> Acetyl-CoA. 2 Acetyl-CoA <=> CoA + Acetoacetyl-CoA (R00238, EC 2.3.1.16, 2.3.1.9). Catalysed by acetyl-CoA C-acetyltransferase: Acat2, Acat1; acetyl-CoA acyltransferase 2: yip2; acetyl-CoA acyltransferase: Mtpbeta.

[Further reactions]
- Hexadecanoic acid <=> Palmitoyl-CoA. ATP + Hexadecanoic acid + CoA <=> AMP + Palmitoyl-CoA + Diphosphate (R01280, EC 6.2.1.3). Catalysed by long-chain-fatty-acid---CoA ligase: 6545089, Acsl (6542984); long-chain-fatty-acid---CoA ligase: bgm (6543450), 6543279.
- L-Palmitoylcarnitine => Palmitoyl-CoA. Palmitoyl-CoA + L-Carnitine <=> CoA + L-Palmitoylcarnitine (R01923, EC 2.3.1.21). Catalysed by carnitine O-palmitoyltransferase 1, liver isoform: whd (6547459); carnitine O-palmitoyltransferase 2: CPT2 (6546366).
- Glutaryl-CoA => Crotonoyl-CoA. Glutaryl-CoA + FAD <=> FADH2 + Crotonoyl-CoA + CO2 (R02487, EC 1.3.8.6). Catalysed by glutaryl-CoA dehydrogenase: 6540908.
- cis,cis-3,6-Dodecadienoyl-CoA <=> trans,cis-Lauro-2,6-dienoyl-CoA (R04756, EC 5.3.3.8). Catalysed by Delta3-Delta2-enoyl-CoA isomerase: 6542096, 6541532, 6542144; Delta3-Delta2-enoyl-CoA isomerase: Dci (6545203).
- Primary alcohol <=> Aldehyde. Primary alcohol + NAD+ <=> Aldehyde + NADH + H+ (R00623, EC 1.1.1.1). Catalysed by alcohol dehydrogenase: 6540581; S-(hydroxymethyl)glutathione dehydrogenase / alcohol dehydrogenase: Fdh (6551927).
- Aldehyde <=> Fatty acid. Aldehyde + NAD+ + H2O <=> Fatty acid + NADH + H+ (R00631, EC 1.2.1.3). Catalysed by aldehyde dehydrogenase (NAD+): Aldh (6542130), 6555046; aldehyde dehydrogenase family 7 member A1: Aldh7A1 (6543557).

This pathway is Fatty acid degradation - Drosophila erecta.
KEGG pathway der00071
Class: Metabolism > Lipid metabolism

[Modules complete in this genome]
- beta-Oxidation, acyl-CoA synthesis (M00086)
- beta-Oxidation (M00087)
